# Lipid metabolism > fatty acid biosynthesis > plastidial fatty acid synthase (ptFAS) system > hydroxyacyl-ACP dehydratase (ptHD)

Organism: Glycine max
Source: MapMan bin assignment (PLAZA 5.0)

Genes assigned to this bin (5):
Glyma.05G118800 Glyma.05G118900 LOC100790839 LOC100817945 LOC102664023

Identifier: 5.1.4.3
Parent bin: Lipid metabolism > fatty acid biosynthesis > plastidial fatty acid synthase (ptFAS) system
